MapMan bin: Photosynthesis > photophosphorylation > photosystem I > LHC-I complex
Species: Oryza sativa Kitaake
Database: MapMan bin assignment (PLAZA 5.0)
Identifier: 1.1.4.1
Parent bin: Photosynthesis > photophosphorylation > photosystem I
Child terms with annotated genes: Photosynthesis > photophosphorylation > photosystem I > LHC-I complex > component LHCa1 (1); Photosynthesis > photophosphorylation > photosystem I > LHC-I complex > component LHCa2 (1); Photosynthesis > photophosphorylation > photosystem I > LHC-I complex > component LHCa3 (1); Photosynthesis > photophosphorylation > photosystem I > LHC-I complex > component LHCa4 (1); Photosynthesis > photophosphorylation > photosystem I > LHC-I complex > component LHCa5 (1); Photosynthesis > photophosphorylation > photosystem I > LHC-I complex > component LHCa6 (1)

Photosynthesis > photophosphorylation > photosystem I > LHC-I complex > component LHCa1 (1):
OsKitaake06g135800

Photosynthesis > photophosphorylation > photosystem I > LHC-I complex > component LHCa2 (1):
- OsKitaake07g203500

Photosynthesis > photophosphorylation > photosystem I > LHC-I complex > component LHCa3 (1):
- OsKitaake02g076500

Photosynthesis > photophosphorylation > photosystem I > LHC-I complex > component LHCa4 (1):
- OsKitaake08g164100

Photosynthesis > photophosphorylation > photosystem I > LHC-I complex > component LHCa5 (1):
- OsKitaake02g344600

Photosynthesis > photophosphorylation > photosystem I > LHC-I complex > component LHCa6 (1):
OsKitaake09g114300
